1,6-anhydro-N-acetylmuramate degradation in Sphingobium yanoikuyae ATCC 51230

Class: Amino-sugar metabolism. Proteins placed by automatic annotation (unreviewed entries).

Member: anhydro-N-acetylmuramic acid kinase (EC 2.7.1.170). Genes: anmK (HMPREF9718_00474, K9CXP8)
  1,6-anhydro-N-acetyl-beta-muramate + ATP + H2O = N-acetyl-D-muramate 6-phosphate + ADP + H(+) [RHEA:24952]
